Oxidative phosphorylation in Oceanobacillus oncorhynchi

Class: Energy metabolism. Proteins placed by automatic annotation (unreviewed entries).

Member: cytochrome-c oxidase (EC 7.1.1.9). Genes: ctaD (BN997_04368, A0A0A1MG94)
  4 Fe(II)-[cytochrome c] + O2 + 8 H(+)(in) = 4 Fe(III)-[cytochrome c] + 2 H2O + 4 H(+)(out) [RHEA:11436]
Member: cytochrome-c oxidase (EC 7.1.1.9). Genes: qoxB (BN997_04556, A0A0A1MZ08)
  4 Fe(II)-[cytochrome c] + O2 + 8 H(+)(in) = 4 Fe(III)-[cytochrome c] + 2 H2O + 4 H(+)(out) [RHEA:11436]
  2 a quinol + O2 = 2 a quinone + 2 H2O [RHEA:55376]
